Organism: Secundilactobacillus similis DSM 23365 = JCM 2765. Proteins placed by automatic annotation (unreviewed entries).

Other members. Genes: FD14_GL002742 (A0A0R2EJ80), FD14_GL002744 (A0A0R2EJG9)

Pathway: isopentenyl diphosphate biosynthesis via mevalonate pathway (isoprenoid biosynthesis) in Secundilactobacillus similis DSM 23365 = JCM 2765.
